Organism: Rattus norvegicus

Inferred computationally, by protein orthology, from the curated human pathway; names of forms and residue numbers follow that pathway's proteins.

Steps in order:

Step 1. chylomicron remnant:apoE complex + LDLR => chylomicron remnant:apoE:LDLR complex
LDLR [plasma membrane] + chylomicron remnant:apoE complex [extracellular region] => chylomicron remnant:apoE:LDLR complex [plasma membrane]
Activators (+): LIPC [extracellular matrix]
Where:
  chylomicron remnant:apoE complex = complex of APOE, chylomicron remnant
  chylomicron remnant = complex of ApoB-48:TG:PL complex, 2 CHOL, 3 CHEST, APOE, 50 TAGs
  ApoB-48:TG:PL complex = complex of 60 PL, APOB(28-2179), 40 TAGs
  PL = phospholipid
  TAGs = triglyceride
  CHOL = cholesterol
  CHEST = cholesteryl ester
  chylomicron remnant:apoE:LDLR complex = complex of chylomicron remnant:apoE complex, LDLR
PMID: 8300609
Follows, from another pathway: chylomicron remnant + apoE => chylomicron remnant:apoE complex; Recycling of LDLR to plasma membrane
Next: step 2

Step 2. chylomicron remnant:apoE:LDLR complex [plasma membrane] => chylomicron remnant:apoE:LDLR complex [clathrin-coated vesicle] (LDLRAP1-dependent)
chylomicron remnant:apoE:LDLR complex [plasma membrane] => chylomicron remnant:apoE:LDLR complex [clathrin-coated endocytic vesicle membrane]
Activators (+): Ldlrap1 [plasma membrane]
PMID: 8300609

Members (5): Apob, Apoe, Ldlr, Ldlrap1, Lipc

These steps make up the pathway: Chylomicron clearance
Reactome R-RNO-8964026; GO: chylomicron remnant clearance (GO:0034382)

Part of: Plasma lipoprotein clearance

PMID: 14748717